Organism: Rattus norvegicus (translated from human by orthology)
Evidence: text mining, prediction, high-throughput screens or automatic expansion of pathway diagrams; not curated as such by hand

Text-mined or predicted regulation:
- Transcription factors without a cited paper, each regulates transcription of [this gene product]: A0A8I5ZMQ8, Egr1, Ets1, Fos, Foxa1, Gata2, Gata3, Mitf, Runx1, Tal1, Tfap2c [PAZAR, DoRothEA confidence D]; A6HRJ3, Foxp2, Irf1, Irf2, Klf1, Mxi1, Nfkb1, Rara, Smad5, Zeb1 [ReMap, DoRothEA confidence D]; E2f4 [ARACNe-GTEx, PAZAR, DoRothEA confidence D]; Hnf4a [HOCOMOCO, JASPAR, PAZAR, DoRothEA confidence C]; Rad21, Smc3 [ENCODE-proximal]

Target: Prmt2ip
Identifier: D4A2S6